CTP biosynthesis via de novo pathway in Sapajus apella

Class: Pyrimidine metabolism. Proteins placed by automatic annotation (unreviewed entries).

Sub-pathway: CTP from UDP
Step 2 of 2: CTP synthase (glutamine hydrolyzing) (EC 6.3.4.2). Genes: CTPS1 (A0A6J3FBR9), CTPS2 (A0A6J3IH75)
  UTP + L-glutamine + ATP + H2O = CTP + L-glutamate + ADP + phosphate + 2 H(+) [RHEA:26426]
